Organism: Chryseobacterium piperi. Proteins placed by automatic annotation (unreviewed entries).

Other members. Genes: IQ37_12965 (A0A086B7V4)

Pathway: dimethylallyl diphosphate biosynthesis (isoprenoid biosynthesis) in Chryseobacterium piperi.
